Purine nucleoside salvage in Saccharopolyspora terrae

Class: Purine metabolism. Proteins placed by automatic annotation (unreviewed entries).

Member: purine-nucleoside phosphorylase (EC 2.4.2.1). Genes: E1181_16630 (A0A4R4VRD2)
  a purine 2'-deoxy-D-ribonucleoside + phosphate = a purine nucleobase + 2-deoxy-alpha-D-ribose 1-phosphate [RHEA:36431]
